AGORA2 Corynebacterium kroppenstedtii DNF00591: Galactose metabolism
Organism: Corynebacterium kroppenstedtii DNF00591
5 reactions and 5 genes.

reaction | equation | compartment | EC | gene rule | PMID
GALU: UTP-Glucose-1-Phosphate Uridylyltransferase | D-Glucose 1-phosphate + H+ + UTP <=> Diphosphate + UDPglucose | cytosol | 2.7.7.9 | Corynebacterium_kroppenstedtii_DNF00591__.RAST.CDS.947 | -
UDPG4E: UDPglucose 4-Epimerase | UDPglucose <=> UDP-D-galactose(2-) | cytosol | 5.1.3.2 | Corynebacterium_kroppenstedtii_DNF00591__.RAST.CDS.390 | -
GALT: Galactose-1-Phosphate Uridylyltransferase | D-galactopyranose 1-phosphate + H+ + UTP <=> Diphosphate + UDP-D-galactose(2-) | cytosol | 2.7.7.10, 2.7.7.64 | Corynebacterium_kroppenstedtii_DNF00591__.RAST.CDS.1319 | -
LACZ: b-galactosidase | H2O + Lactose => D-Galactose + D-glucose | cytosol | 3.2.1.23 | Corynebacterium_kroppenstedtii_DNF00591__.RAST.CDS.2009 | -
GALK: Galactokinase | ATP + D-Galactose => ADP + D-galactopyranose 1-phosphate + H+ | cytosol | 2.7.1.6 | Corynebacterium_kroppenstedtii_DNF00591__.RAST.CDS.1320 | -